Organism: Rhodovulum adriaticum. Proteins placed by automatic annotation (unreviewed entries).

Sub-pathway: S-adenosylmethioninamine from S-adenosyl-L-methionine
Step 1 of 1: adenosylmethionine decarboxylase (EC 4.1.1.50). Genes: speH (EV656_10353, A0A4R2NUV5)
  S-adenosyl-L-methionine + H(+) = S-adenosyl 3-(methylsulfanyl)propylamine + CO2 [RHEA:15981]

Pathway: S-adenosylmethioninamine biosynthesis (amine and polyamine biosynthesis) in Rhodovulum adriaticum.
